Protoheme biosynthesis in Marinomonas spartinae

Class: Porphyrin-containing compound metabolism. Proteins placed by automatic annotation (unreviewed entries).

Sub-pathway: protoheme from protoporphyrin-IX
Step 1 of 1: protoporphyrin ferrochelatase (EC 4.98.1.1); coproporphyrin ferrochelatase (EC 4.99.1.9). Genes: hemH (MSP8886_02912, A0A1A8TMV6)
  heme b + 2 H(+) = protoporphyrin IX + Fe(2+) [RHEA:22584]
  Fe-coproporphyrin III + 2 H(+) = coproporphyrin III + Fe(2+) [RHEA:49572]

Not placed at a step:
Other members. Genes: MSP8886_02626 (A0A1A8THF9)
